A KEGG organism pathway
Organism: Candidatus Methanoplasma termitum (Prokaryotes > Archaea > Thermoplasmatota > Methanoplasma)
Projected from a reference pathway through KEGG orthologs, so not all of it need apply to this organism.

## Reaction sequence 1 (genes listed for only part of it)
1. Oxaloacetate => Phosphoenolpyruvate. Reaction R00431 or R00726 or R00341. No gene is listed for this step.
2. Phosphoenolpyruvate <=> 2-Phospho-D-glycerate. 2-Phospho-D-glycerate <=> Phosphoenolpyruvate + H2O (R00658, EC 4.2.1.11). Catalysed by enolase 1/2/3: eno (Mpt1_c03940).
3. 2-Phospho-D-glycerate <=> 3-Phospho-D-glycerate (R01518, EC 5.4.2.12). Catalysed by 2,3-bisphosphoglycerate-independent phosphoglycerate mutase: apgM (Mpt1_c02310), apgM1 (Mpt1_c05450).
4. 3-Phospho-D-glycerate <=> 3-Phospho-D-glyceroyl phosphate. ATP + 3-Phospho-D-glycerate <=> ADP + 3-Phospho-D-glyceroyl phosphate (R01512, EC 2.7.2.3). Catalysed by phosphoglycerate kinase: pgk (Mpt1_c00890).
5. 3-Phospho-D-glyceroyl phosphate <=> D-Glyceraldehyde 3-phosphate. D-Glyceraldehyde 3-phosphate + Orthophosphate + NAD+ <=> 3-Phospho-D-glyceroyl phosphate + NADH + H+ (R01061, EC 1.2.1.59). Catalysed by glyceraldehyde-3-phosphate dehydrogenase (NAD(P)+) (phosphorylating): gap (Mpt1_c00900). Alternatively: D-Glyceraldehyde 3-phosphate + Orthophosphate + NADP+ <=> 3-Phospho-D-glyceroyl phosphate + NADPH + H+ (R01063, EC 1.2.1.59). Catalysed by glyceraldehyde-3-phosphate dehydrogenase (NAD(P)+) (phosphorylating): gap.
6. D-Glyceraldehyde 3-phosphate <=> Glycerone phosphate (R01015, EC 5.3.1.1). Catalysed by triosephosphate isomerase (TIM): tpiA (Mpt1_c07300).
7. Glycerone phosphate + D-Glyceraldehyde 3-phosphate <=> D-Fructose 1,6-bisphosphate. D-Fructose 1,6-bisphosphate <=> Glycerone phosphate + D-Glyceraldehyde 3-phosphate (R01068, EC 4.1.2.13). Catalysed by fructose 1,6-bisphosphate aldolase/phosphatase: Mpt1_c07310; fructose-bisphosphate aldolase / 2-amino-3,7-dideoxy-D-threo-hept-6-ulosonate synthase: aroA'1 (Mpt1_c09850), aroA'2 (Mpt1_c10430).
8. D-Fructose 1,6-bisphosphate => D-Fructose 6-phosphate. D-Fructose 1,6-bisphosphate + H2O <=> D-Fructose 6-phosphate + Orthophosphate (R00762, EC 3.1.3.11). Catalysed by fructose 1,6-bisphosphate aldolase/phosphatase: Mpt1_c07310.

## Further reactions
Pyruvate <=> Acetyl-CoA. 2 Reduced ferredoxin + Acetyl-CoA + CO2 + 2 H+ <=> 2 Oxidized ferredoxin + Pyruvate + CoA (R01196, EC 1.2.7.1). Catalysed by pyruvate ferredoxin oxidoreductase alpha subunit: porA (Mpt1_c07640); pyruvate ferredoxin oxidoreductase beta subunit: porB (Mpt1_c07630); pyruvate ferredoxin oxidoreductase delta subunit: porD (Mpt1_c07650); pyruvate ferredoxin oxidoreductase gamma subunit: porG (Mpt1_c07660).
Pyruvate <=> Phosphoenolpyruvate. ATP + Pyruvate + H2O <=> AMP + Phosphoenolpyruvate + Orthophosphate (R00199, EC 2.7.9.2). Catalysed by pyruvate, water dikinase: ppsA (Mpt1_c07690).
Acetyl-CoA => Acetate. ATP + Acetate + CoA <=> ADP + Acetyl-CoA + Orthophosphate (R00229, EC 6.2.1.13). Catalysed by acetate---CoA ligase (ADP-forming): Mpt1_c02450.
Acetate => Acetyl-CoA. ATP + Acetate + CoA <=> AMP + Diphosphate + Acetyl-CoA (R00235, EC 6.2.1.1). Catalysed by acetyl-CoA synthetase: acsA1 (Mpt1_c02160), acsA3 (Mpt1_c07470).
D-Glucose 1-phosphate <=> alpha-D-Glucose 6-phosphate (R00959, EC 5.4.2.2). Catalysed by phosphomannomutase / phosphoglucomutase: glmM2 (Mpt1_c11280).

The pathway described above: Glycolysis / Gluconeogenesis - Candidatus Methanoplasma termitum
KEGG pathway mear00010
Class: Metabolism > Carbohydrate metabolism

## Modules complete in this genome
Pyruvate oxidation, pyruvate => acetyl-CoA (M00307)
